Organism: Candidatus Nealsonbacteria bacterium DGGOD1a, genome GCA_022530585.1 (Other_Bacteria); 4 of 12 orthologous groups of one pathway present.

- RibE, 6,7-dimethyl-8-ribityllumazine synthase (COG0054; EC 2.5.1.78): L7H18_04050 (UMX47591.1, 144 aa)
- RibC, Riboflavin synthase (COG0307; EC 2.5.1.9): L7H18_04045 (UMX47590.1, 192 aa)
- RibF1, FAD synthase (COG0196; EC 2.7.7.2): L7H18_05590 (UMX47880.1, 117 aa)
- RibL, FAD synthase (COG0615; EC 2.7.7.2): L7H18_02520 (UMX48393.1, 136 aa)
Not found in this genome: ribA (COG0807), gch3 (COG2429), ArfB (COG1402), RibD1 (COG0117), RibD2 (COG1985), RibB (COG0108), RibCA (COG1731), RifK (COG1339)

Pathway or system: Riboflavin/FAD biosynthesis.
